Pathway: Carbon fixation in photosynthetic organisms - Magnetococcus marinus
KEGG pathway mgm00710
Organism: Magnetococcus marinus (Prokaryotes > Bacteria > other Pseudomonadota > Magnetococcus)
The steps and any description are KEGG's general ones. This genome's genes are matched to them by orthology.
Class: Metabolism > Energy metabolism

[CAM (Crassulacean acid metabolism), light (module M00169, complete in this genome)]
1. (S)-Malate <=> Pyruvate + CO2. (S)-Malate + NADP+ <=> Pyruvate + CO2 + NADPH + H+ (R00216, EC 1.1.1.40). Catalysed by malate dehydrogenase (oxaloacetate-decarboxylating)(NADP+): Mmc1_0767.
2. Pyruvate => Phosphoenolpyruvate. ATP + Pyruvate + Orthophosphate <=> AMP + Phosphoenolpyruvate + Diphosphate (R00206, EC 2.7.9.1). Catalysed by pyruvate, orthophosphate dikinase: Mmc1_2194, Mmc1_2398.

[Reductive pentose phosphate cycle (Calvin cycle) (module M00165, partly present)]
1. CO2 + D-Ribulose 1,5-bisphosphate => 3-Phospho-D-glycerate. Reaction R00024. No gene is listed for this step.
2. 3-Phospho-D-glycerate => 3-Phospho-D-glyceroyl phosphate. ATP + 3-Phospho-D-glycerate <=> ADP + 3-Phospho-D-glyceroyl phosphate (R01512, EC 2.7.2.3). Catalysed by phosphoglycerate kinase: Mmc1_1886.
3. 3-Phospho-D-glyceroyl phosphate => D-Glyceraldehyde 3-phosphate. D-Glyceraldehyde 3-phosphate + Orthophosphate + NAD+ <=> 3-Phospho-D-glyceroyl phosphate + NADH + H+ (R01061, EC 1.2.1.12). Catalysed by glyceraldehyde 3-phosphate dehydrogenase (phosphorylating): Mmc1_0446, Mmc1_2399.
4. D-Glyceraldehyde 3-phosphate <=> Glycerone phosphate (R01015, EC 5.3.1.1). Catalysed by triosephosphate isomerase (TIM): Mmc1_1885.
5. D-Glyceraldehyde 3-phosphate + Glycerone phosphate => D-Fructose 1,6-bisphosphate. D-Fructose 1,6-bisphosphate <=> Glycerone phosphate + D-Glyceraldehyde 3-phosphate (R01068, EC 4.1.2.13). Catalysed by fructose-bisphosphate aldolase, class II: Mmc1_3218.
6. D-Fructose 1,6-bisphosphate => D-Fructose 6-phosphate. Reaction R00762. No gene is listed for this step.
7. D-Fructose 6-phosphate + D-Glyceraldehyde 3-phosphate <=> D-Erythrose 4-phosphate + D-Xylulose 5-phosphate (R01067, EC 2.2.1.1). Catalysed by transketolase: Mmc1_0614, Mmc1_0615, Mmc1_1058, Mmc1_1059, Mmc1_3479.
8. D-Erythrose 4-phosphate + Glycerone phosphate => Sedoheptulose 1,7-bisphosphate. Sedoheptulose 1,7-bisphosphate <=> Glycerone phosphate + D-Erythrose 4-phosphate (R01829, EC 4.1.2.13). Catalysed by fructose-bisphosphate aldolase, class II: Mmc1_3218.
9. From the product of step 7: D-Erythrose 4-phosphate + D-Fructose 6-phosphate => Sedoheptulose 7-phosphate + D-Glyceraldehyde 3-phosphate. Reaction R08575. No gene is listed for this step.
10. From the product of step 8: Sedoheptulose 1,7-bisphosphate => Sedoheptulose 7-phosphate. Reaction R01845. No gene is listed for this step.
11. Sedoheptulose 7-phosphate + D-Glyceraldehyde 3-phosphate <=> D-Ribose 5-phosphate + D-Xylulose 5-phosphate (R01641, EC 2.2.1.1). Catalysed by transketolase: Mmc1_0614, Mmc1_0615, Mmc1_1058, Mmc1_1059, Mmc1_3479.
12. D-Ribose 5-phosphate <=> D-Ribulose 5-phosphate (R01056, EC 5.3.1.6). Catalysed by ribose 5-phosphate isomerase B: Mmc1_0170.
13. From the product of step 11: D-Xylulose 5-phosphate => D-Ribulose 5-phosphate. D-Ribulose 5-phosphate <=> D-Xylulose 5-phosphate (R01529, EC 5.1.3.1). Catalysed by ribulose-phosphate 3-epimerase: Mmc1_3649.
14. D-Ribulose 5-phosphate => D-Ribulose 1,5-bisphosphate. Reaction R01523. No gene is listed for this step.

[Further reactions]
- Oxaloacetate => (S)-Malate. (S)-Malate + NAD+ <=> Oxaloacetate + NADH + H+ (R00342, EC 1.1.1.37). Catalysed by malate dehydrogenase: Mmc1_0813.
- Oxaloacetate => Phosphoenolpyruvate. ATP + Oxaloacetate <=> ADP + Phosphoenolpyruvate + CO2 (R00341, EC 4.1.1.49). Catalysed by phosphoenolpyruvate carboxykinase (ATP): Mmc1_0369.

[Modules complete in this genome]
- CAM (Crassulacean acid metabolism), light (M00169)
